One subsystem of Minicystis-rosea (paromita98/RECONSTRUCTION-OF-GENOME-SCALE-METABOLIC-MODEL), a genome-scale metabolic model of Minicystis rosea: 8 reactions and 3 genes.

1. L-Ornithine:2-oxo-acid aminotransferase, EC 2.6.1.13
   2-Oxoglutarate + Ornithine <=> L-Glutamate + L-Glutamate5-semialdehyde  (cytosol)

2. ATP:L-glutamate 5-phosphotransferase, EC 2.7.2.11
   ATP + L-Glutamate <=> ADP + L-Glutamyl 5-phosphate  (cytosol)
   Genes: NZ_CP016211_1_10688512_10689570

3. L-glutamate-5-semialdehyde:NADP+ 5-oxidoreductase (phosphorylating), EC 1.2.1.41
   H+ + NADPH + L-Glutamyl 5-phosphate => Phosphate + NADP + L-Glutamate5-semialdehyde  (cytosol)
   Genes: NZ_CP016211_1_3725835_3724660

4. L-glutamate 5-semialdehyde dehydratase (spontaneous)
   L-Glutamate5-semialdehyde => H+ + H2O + 1-Pyrroline-5-carboxylate  (cytosol)

5. L-ornithine:2-oxoglutarate aminotransferase, EC 2.6.1.13
   2-Oxoglutarate + Ornithine => H+ + H2O + L-Glutamate + 3,4-Dihydro-2H-Pyrrole-2-carboxylate  (cytosol)

6. (S)-4-Amino-5-oxopentanoate:NADP+ 5-oxidoreductase, EC 1.2.1.41
   NADPH + L-Glutamyl 1-phosphate => Phosphate + NADP + L-Glutamate1-semialdehyde  (cytosol)
   Genes: NZ_CP016211_1_3725835_3724660

7. L-erythro-4-Hydroxyglutamate:NAD+ oxidoreductase, EC 1.2.1.88, 1.5.1.12
   2 H+ + NADH + 4-Hydroxy-L-glutamate <=> H2O + NAD + L-4-Hydroxyglutamatesemialdehyde  (cytosol)
   Genes: NZ_CP016211_1_4796841_4798304

8. proline oxidase, EC 1.5.1.2
   L-Proline + Ubiquinone-8 => H+ + 1-Pyrroline-5-carboxylate + Ubiquinol-8  (cytosol)

Subsystem: L-Ndelta-acetylornithine biosynthesis